MapMan bin: Vesicle trafficking > post-Golgi trafficking > clathrin coated vesicle (CCV) machinery > AP-3 cargo adaptor complex > large subunit delta (AP3D)
Species: Lactuca sativa
Database: MapMan bin assignment (PLAZA 5.0)
Identifier: 22.3.1.4.1
Parent bin: Vesicle trafficking > post-Golgi trafficking > clathrin coated vesicle (CCV) machinery > AP-3 cargo adaptor complex

Genes assigned to this bin (1):
- Lsat_1_v5_gn_8_145181
